Organism: Secale cereale
Source: MapMan bin assignment (PLAZA 5.0)

Genes assigned to this bin (1):
- GWHGASIY022071

MapMan bin: Protein biosynthesis > organelle machinery > plastidial ribosome > plastidial ribosome-associated proteins > ribosome biogenesis factor (RBF1)
Identifier: 17.7.2.3.6
Parent bin: Protein biosynthesis > organelle machinery > plastidial ribosome > plastidial ribosome-associated proteins
